Entner-Doudoroff pathway in Oleiphilus messinensis

Class: Carbohydrate metabolism. Proteins placed by automatic annotation (unreviewed entries).

Member: phosphogluconate dehydratase (EC 4.2.1.12). Genes: edd (OLMES_0552, A0A1Y0I543)
  6-phospho-D-gluconate = 2-dehydro-3-deoxy-6-phospho-D-gluconate + H2O [RHEA:17277]
